Vitamins and Cofactor Biosynthesis in Sulfitobacter pontiacus DSM 10014
Subsystem of EMBL GEMs Sulfitobacter pontiacus DSM 10014, a genome-scale metabolic model of Sulfitobacter pontiacus DSM 10014. It holds 6 reactions and 4 genes.
The model file names no subsystems; reactions are grouped by the subsystem or pathway that their identifiers have in BiGG, VMH, KEGG or MetaCyc, so a group may be only a fragment of its pathway.

- Coenzyme A + H2O -> 2 H+ + Pantetheine 4'-phosphate + Adenosine 3',5'-bisphosphate in the cytosol. Acyl Carrier Protein Synthase (EC 3.6.1.-), encoded by AB1495_RS06185.
- 2 S-Adenosyl-L-methionine + Coproporphyrinogen III + 2 Nicotinamide adenine dinucleotide phosphate - reduced + 2 Ferredoxin (oxidized form 4:2) -> 2 CO2 + 2 5'-Deoxyadenosine + 2 H+ + 2 L-Methionine + 2 Nicotinamide adenine dinucleotide phosphate + Protoporphyrinogen IX + 2 Ferredoxin (reduced form 4:2) in the cytosol. Oxygen Independent coproporphyrinogen-III oxidase, encoded by hemW.
- 4-Amino-5-hydroxymethyl-2-methylpyrimidine + CTP -> 4-Amino-2-methyl-5-phosphomethylpyrimidine + CDP + H+ in the cytosol. Hydroxymethylpyrimidine kinase (CTP), encoded by thiD.
- 4-Amino-5-hydroxymethyl-2-methylpyrimidine + UTP -> 4-Amino-2-methyl-5-phosphomethylpyrimidine + H+ + UDP in the cytosol. Hydroxymethylpyrimidine kinase (UTP), encoded by thiD.
- 4-Amino-5-hydroxymethyl-2-methylpyrimidine + GTP -> 4-Amino-2-methyl-5-phosphomethylpyrimidine + GDP + H+ in the cytosol. Hydroxymethylpyrimidine kinase (GTP), encoded by thiD.
- D-4'-Phosphopantothenate + CTP + L-Cysteine -> N-((R)-4-Phosphopantothenoyl)-L-cysteine + CDP + H+ + Phosphate in the cytosol. Phosphopantothenate-cysteine ligase (EC 6.3.2.5), encoded by coaBC.

Genes: AB1495_RS06185, hemW, thiD, coaBC